Organism: Secale cereale
Source: MapMan bin assignment (PLAZA 5.0)

Genes assigned to this bin (4):
GWHGASIY002856, GWHGASIY009362, GWHGASIY015355, GWHGASIY022092

MapMan bin: Redox homeostasis > thiol-based redox regulation > methionine sulfoxide reductase activities > methionine S-enantiomer sulfoxide reductase (MsrA)
Identifier: 10.4.4.1
Parent bin: Redox homeostasis > thiol-based redox regulation > methionine sulfoxide reductase activities
